Nitrate reduction (assimilation) in Modestobacter roseus

Class: Nitrogen metabolism. Proteins placed by automatic annotation (unreviewed entries).

Member: assimilatory sulfite reductase (ferredoxin) (EC 1.8.7.1). Genes: JD78_01113 (A0A562INK4), JD78_01597 (A0A562IR83)
  hydrogen sulfide + 6 oxidized [2Fe-2S]-[ferredoxin] + 3 H2O = sulfite + 6 reduced [2Fe-2S]-[ferredoxin] + 7 H(+) [RHEA:23132]
